Galactose metabolism in Flavobacterium pectinovorum

Class: Carbohydrate metabolism. Proteins placed by automatic annotation (unreviewed entries).

Member: UDP-glucose--hexose-1-phosphate uridylyltransferase (EC 2.7.7.12). Genes: EAH81_03670 (A0A502F575)
  alpha-D-galactose 1-phosphate + UDP-alpha-D-glucose = alpha-D-glucose 1-phosphate + UDP-alpha-D-galactose [RHEA:13989]
Member: UDP-glucose 4-epimerase (EC 5.1.3.2). Genes: galE (EAH81_21125, A0A502ECT9)
  UDP-alpha-D-glucose = UDP-alpha-D-galactose [RHEA:22168]
